Organism: Homo sapiens
Category: Metabolic

Description
Dodeca-2,8-dienedioylcarnitine is an acylcarnitine. The general role of acylcarnitines is to transport acyl-groups, organic acids and fatty acids, from the cytoplasm into the mitochondria so that they can be broken down to produce energy. As part of this process, dodeca-2,8-dienedioic acid is first transported into the cell via the long-chain fatty acid transport protein 1 (FATP1). Once inside the cell it undergoes a reaction to form an acyl-CoA derivative called dodeca-2,8-dienedioyl-CoA. This reaction is facilitated by the long-chain fatty-acid CoA ligase 1 protein, which adds a CoA moiety to appropriate acyl groups. Many acyl-CoA groups will then further react with other zwitterionic compounds such as carnitine (to form acylcarnitines) and amino acids (to form acyl amides). The carnitine needed to form acylcarnitines inside the cell is transported into the cell by the organic cation/carnitine transporter 2. In forming an acylcarnitine derivative, dodeca-2,8-dienedioyl-CoA reacts with L-carnitine to form dodeca-2,8-dienedioylcarnitine. This reaction is catalyzed by carnitine O-palmitoyltransferase. This enzyme resides in the mitochondrial outer membrane. While this reaction takes place, the dodeca-2,8-dienedioylcarnitine is moved into the mitochondrial intermembrane space. Following the reaction, the newly synthesized acylcarnitine is transported into the mitochondrial matrix by a mitochondrial carnitine/acylcarnitine carrier protein found in the mitochondrial inner membrane. Once in the matrix, dodeca-2,8-dienedioylcarnitine can react with the carnitine O-palmitoyltransferase 2 enzyme found in the mitochondrial inner membrane to once again form dodeca-2,8-dienedioyl-CoA and L-carnitine. Dodeca-2,8-dienedioyl-CoA then enters into the mitochondrial beta-oxidation pathway to form aceytl-CoA. Acetyl-CoA can go on to enter the TCA cycle, or it can react with L-carnitine to form L-acetylcarnitine in a reaction catalyzed by Carnitine O-acetyltransferase. This reaction can occur in both directions, and L-acetylcarnitine and CoA can react to form acetyl-CoA and L-carnitine in certain circumstances. Finally, acetyl-CoA in the cytosol can be catalyzed by acetyl-CoA carboxylase 1 to form malonyl-CoA, which inhibits the action of carnitine O-palmitoyltransferase 1, thereby preventing dodeca-2,8-dienedioylcarnitine from forming and thereby preventing it from being transported into the mitochondria.

Reactions among these elements
1. Malonyl-CoA => Acetyl-CoA + Carbon dioxide; catalysed by Malonyl-CoA decarboxylase, mitochondrial (MLYCD)
2. Acetyl-CoA + L-Carnitine <=> L-Acetylcarnitine + Coenzyme A; catalysed by Carnitine O-acetyltransferase (CRAT)
3. L-Acetylcarnitine + L-Carnitine => Acetyl-CoA + Coenzyme A; catalysed by Carnitine O-acetyltransferase (CRAT)
4. Acetyl-CoA => Malonyl-CoA; catalysed by Acetyl-CoA carboxylase 1 (ACACA)

Proteins
Carnitine O-palmitoyltransferase 1, liver isoform (CPT1A, P50416); Long-chain fatty acid transport protein 1 (SLC27A1, Q6PCB7); Mitochondrial carnitine/acylcarnitine carrier protein (SLC25A20, O43772); Long-chain-fatty-acid--CoA ligase 1 (ACSL1, P33121); Acetyl-CoA carboxylase 1 (ACACA, Q13085); Malonyl-CoA decarboxylase, mitochondrial (MLYCD, O95822); Carnitine O-palmitoyltransferase 2, mitochondrial (CPT2, P23786); Carnitine O-acetyltransferase (CRAT, P43155); Transporter

Genes in the diagram
SLC22A5

Compounds and other labels in the diagram
Acetyl-CoA; Adenosine monophosphate; Adenosine triphosphate; Biotin; Carbon dioxide; Coenzyme A; Fatty Acids; L-Acetylcarnitine; L-Carnitine; Magnesium; Malonyl-CoA; Manganese; Pyrophosphate

Pathway: Acylcarnitine Dodeca-2,8-dienedioylcarnitine (PW125515)